Lysine biosynthesis - Tenacibaculum dicentrarchi
KEGG pathway tdi00300
Organism: Tenacibaculum dicentrarchi (Prokaryotes > Bacteria > Bacteroidota > Tenacibaculum)
Genes are placed on KEGG's reference pathway by orthology. The organism may not use every step.
Class: Metabolism > Amino acid metabolism

Lysine biosynthesis, DAP aminotransferase pathway, aspartate => lysine (module M00527, complete in this genome):
1. L-Aspartate => 4-Phospho-L-aspartate. ATP + L-Aspartate <=> ADP + 4-Phospho-L-aspartate (R00480, EC 2.7.2.4). Catalysed by aspartate kinase: AUW17_11800; bifunctional aspartokinase / homoserine dehydrogenase 1: AUW17_07280, AUW17_05550.
2. 4-Phospho-L-aspartate => L-Aspartate 4-semialdehyde. L-Aspartate 4-semialdehyde + Orthophosphate + NADP+ <=> 4-Phospho-L-aspartate + NADPH + H+ (R02291, EC 1.2.1.11). Catalysed by aspartate-semialdehyde dehydrogenase: AUW17_00285.
3. L-Aspartate 4-semialdehyde => (2S,4S)-4-Hydroxy-2,3,4,5-tetrahydrodipicolinate. L-Aspartate 4-semialdehyde + Pyruvate <=> (2S,4S)-4-Hydroxy-2,3,4,5-tetrahydrodipicolinate + H2O (R10147, EC 4.3.3.7). Catalysed by 4-hydroxy-tetrahydrodipicolinate synthase: AUW17_07590.
4. (2S,4S)-4-Hydroxy-2,3,4,5-tetrahydrodipicolinate => 2,3,4,5-Tetrahydrodipicolinate. 2,3,4,5-Tetrahydrodipicolinate + NAD+ + H2O <=> (2S,4S)-4-Hydroxy-2,3,4,5-tetrahydrodipicolinate + NADH + H+ (R04198, EC 1.17.1.8). Catalysed by 4-hydroxy-tetrahydrodipicolinate reductase: AUW17_03430. Alternatively: 2,3,4,5-Tetrahydrodipicolinate + NADP+ + H2O <=> (2S,4S)-4-Hydroxy-2,3,4,5-tetrahydrodipicolinate + NADPH + H+ (R04199, EC 1.17.1.8). Catalysed by 4-hydroxy-tetrahydrodipicolinate reductase: AUW17_03430.
5. 2,3,4,5-Tetrahydrodipicolinate <=> LL-2,6-Diaminoheptanedioate. LL-2,6-Diaminoheptanedioate + 2-Oxoglutarate <=> 2,3,4,5-Tetrahydrodipicolinate + L-Glutamate + H2O (R07613, EC 2.6.1.83). Catalysed by LL-diaminopimelate aminotransferase: AUW17_02205.
6. LL-2,6-Diaminoheptanedioate <=> meso-2,6-Diaminoheptanedioate (R02735, EC 5.1.1.7). Catalysed by diaminopimelate epimerase: AUW17_07890.
7. meso-2,6-Diaminoheptanedioate => L-Lysine. meso-2,6-Diaminoheptanedioate <=> L-Lysine + CO2 (R00451, EC 4.1.1.20). Catalysed by diaminopimelate decarboxylase: AUW17_05740.

Lysine biosynthesis, succinyl-DAP pathway, aspartate => lysine (module M00016, partly present):
1. L-Aspartate => 4-Phospho-L-aspartate. Reaction R00480 (AUW17_11800, AUW17_07280, AUW17_05550), as in step 1 of module M00527.
2. 4-Phospho-L-aspartate => L-Aspartate 4-semialdehyde. Reaction R02291 (AUW17_00285), as in step 2 of module M00527.
3. L-Aspartate 4-semialdehyde => (2S,4S)-4-Hydroxy-2,3,4,5-tetrahydrodipicolinate. Reaction R10147 (AUW17_07590), as in step 3 of module M00527.
4. (2S,4S)-4-Hydroxy-2,3,4,5-tetrahydrodipicolinate => 2,3,4,5-Tetrahydrodipicolinate. Reaction R04198 (AUW17_03430), as in step 4 of module M00527. Alternatively: Reaction R04199 (AUW17_03430), as in step 4 of module M00527.
5. 2,3,4,5-Tetrahydrodipicolinate => N-Succinyl-2-L-amino-6-oxoheptanedioate. Succinyl-CoA + 2,3,4,5-Tetrahydrodipicolinate + H2O <=> CoA + N-Succinyl-2-L-amino-6-oxoheptanedioate (R04365, EC 2.3.1.117). Catalysed by 2,3,4,5-tetrahydropyridine-2,6-dicarboxylate N-succinyltransferase: AUW17_04865.
6. N-Succinyl-2-L-amino-6-oxoheptanedioate <=> N-Succinyl-LL-2,6-diaminoheptanedioate. N-Succinyl-LL-2,6-diaminoheptanedioate + 2-Oxoglutarate <=> N-Succinyl-2-L-amino-6-oxoheptanedioate + L-Glutamate (R04475, EC 2.6.1.17). Catalysed by acetylornithine/N-succinyldiaminopimelate aminotransferase: AUW17_05690.
7. N-Succinyl-LL-2,6-diaminoheptanedioate => LL-2,6-Diaminoheptanedioate. Reaction R02734. No gene is listed for this step.
8. LL-2,6-Diaminoheptanedioate <=> meso-2,6-Diaminoheptanedioate. Reaction R02735 (AUW17_07890), as in step 6 of module M00527.
9. meso-2,6-Diaminoheptanedioate => L-Lysine. Reaction R00451 (AUW17_05740), as in step 7 of module M00527.

Further reactions:
meso-2,6-Diaminoheptanedioate => UDP-N-acetylmuramoyl-L-alanyl-gamma-D-glutamyl-meso-2,6-diaminopimelate. ATP + UDP-N-acetylmuramoyl-L-alanyl-D-glutamate + meso-2,6-Diaminoheptanedioate <=> ADP + Orthophosphate + UDP-N-acetylmuramoyl-L-alanyl-gamma-D-glutamyl-meso-2,6-diaminopimelate (R02788, EC 6.3.2.13). Catalysed by UDP-N-acetylmuramoyl-L-alanyl-D-glutamate--2,6-diaminopimelate ligase: AUW17_01350.
UDP-N-acetylmuramoyl-L-alanyl-gamma-D-glutamyl-meso-2,6-diaminopimelate => UDP-N-acetylmuramoyl-L-alanyl-D-glutamyl-6-carboxy-L-lysyl-D-alanyl-D-alanine. ATP + UDP-N-acetylmuramoyl-L-alanyl-gamma-D-glutamyl-meso-2,6-diaminopimelate + D-Alanyl-D-alanine <=> ADP + Orthophosphate + UDP-N-acetylmuramoyl-L-alanyl-D-glutamyl-6-carboxy-L-lysyl-D-alanyl-D-alanine (R04617, EC 6.3.2.10). Catalysed by UDP-N-acetylmuramoyl-tripeptide--D-alanyl-D-alanine ligase: AUW17_02475.
L-Homoserine <=> L-Aspartate 4-semialdehyde. L-Homoserine + NAD+ <=> L-Aspartate 4-semialdehyde + NADH + H+ (R01773, EC 1.1.1.3). Catalysed by bifunctional aspartokinase / homoserine dehydrogenase 1: AUW17_07280, AUW17_05550.
L-Homoserine <=> L-Aspartate 4-semialdehyde. L-Homoserine + NADP+ <=> L-Aspartate 4-semialdehyde + NADPH + H+ (R01775, EC 1.1.1.3). Catalysed by bifunctional aspartokinase / homoserine dehydrogenase 1: AUW17_07280, AUW17_05550.

Modules complete in this genome:
Lysine biosynthesis, DAP aminotransferase pathway, aspartate => lysine (M00527)
